A KEGG organism pathway
Organism: Metabacillus hrfriensis (Prokaryotes > Bacteria > Bacilli > Metabacillus)
Projected from a reference pathway through KEGG orthologs, so not all of it need apply to this organism.
Only part of this genome's gene assignments is listed here.

Reactions:
  di-trans,poly-cis-Undecaprenyl diphosphate => di-trans,poly-cis-Undecaprenyl phosphate. di-trans,poly-cis-Undecaprenyl diphosphate + H2O <=> di-trans,poly-cis-Undecaprenyl phosphate + Orthophosphate (R05627, EC 3.6.1.27). Catalysed by undecaprenyl-diphosphatase: QLQ22_20895.
  UDP-N-acetyl-D-glucosamine + di-trans,poly-cis-Undecaprenyl phosphate => N-Acetyl-alpha-D-glucosaminyl-diphospho-ditrans,octacis-undecaprenol. UDP-N-acetyl-D-glucosamine + di-trans,poly-cis-Undecaprenyl phosphate <=> N-Acetyl-alpha-D-glucosaminyl-diphospho-ditrans,octacis-undecaprenol + UMP (R12859, EC 2.7.8.33). Catalysed by UDP-GlcNAc:undecaprenyl-phosphate/decaprenyl-phosphate GlcNAc-1-phosphate transferase: QLQ22_23270.
  Phosphatidylglycerol + Glc2-DAG => GroP-Glc2DAG. Phosphatidylglycerol + Glc2-DAG <=> 1,2-Diacyl-sn-glycerol + GroP-Glc2DAG (R12900, EC 2.7.8.20). Catalysed by lipoteichoic acid synthase: QLQ22_14115, QLQ22_14375.
  Phosphatidylglycerol + GroP-Glc2DAG => Polyglycerolphosphate lipoteichoic acid. n Phosphatidylglycerol + GroP-Glc2DAG <=> n 1,2-Diacyl-sn-glycerol + Polyglycerolphosphate lipoteichoic acid (R12901). Catalysed by lipoteichoic acid synthase: QLQ22_14115, QLQ22_14375.
  Phosphatidylglycerol + GroP-Gal-Glc-DAG => Polyglycerolphosphate lipoteichoic acid. n Phosphatidylglycerol + GroP-Gal-Glc-DAG <=> n 1,2-Diacyl-sn-glycerol + Polyglycerolphosphate lipoteichoic acid (R12813). Catalysed by lipoteichoic acid synthase: QLQ22_14115, QLQ22_14375.

Name of this pathway: Teichoic acid biosynthesis - Metabacillus hrfriensis
KEGG pathway mhrf00552
Class: Metabolism > Glycan biosynthesis and metabolism
